Coenzyme metabolism > tetrapyrrol biosynthesis > protoporphyrin IX formation > coproporphyrinogen III oxidase activities
Carica papaya, MapMan bin assignment (PLAZA 5.0)

Identifier: 7.12.4.2
Parent bin: Coenzyme metabolism > tetrapyrrol biosynthesis > protoporphyrin IX formation
Child terms with annotated genes: Coenzyme metabolism > tetrapyrrol biosynthesis > protoporphyrin IX formation > coproporphyrinogen III oxidase activities > oxygen-dependent coproporphyrinogen III oxidase (HemF) (1)

Coenzyme metabolism > tetrapyrrol biosynthesis > protoporphyrin IX formation > coproporphyrinogen III oxidase activities > oxygen-dependent coproporphyrinogen III oxidase (HemF) (1):
Cpa.g.sc417.1
